A KEGG organism pathway
Organism: Pseudomonas bubulae (Prokaryotes > Bacteria > other Gammaproteobacteria > Pseudomonas)
Derived from the reference map by orthology, which does not show that the pathway is active here.
Only part of this genome's gene assignments is listed here.

Interactions and regulation (reference wiring, genes placed by orthology)
* Key: -> activation, -| inhibition, => induced expression, =| repressed expression, --- binding, -+- dissociation, ..> indirect effect, -/- lost interaction, ... state change.
* tusB -> tusC
* tusA -> tusD
* tusD -> tusC

Genes
* mnmA (V6B39_11855): tRNA-uridine 2-sulfurtransferase [K00566; EC 2.8.1.13]
* thiI (V6B39_02610): tRNA uracil 4-sulfurtransferase [K03151; EC 2.8.1.4]
* thiS (V6B39_05595): sulfur carrier protein [K03154]
* moaE (V6B39_22495): molybdopterin synthase catalytic subunit [K03635; EC 2.8.1.12]
* moaC (V6B39_22505): cyclic pyranopterin monophosphate synthase [K03637; EC 4.6.1.17]
* moaB (V6B39_11005): molybdopterin adenylyltransferase [K03638; EC 2.7.7.75]
* tusA (V6B39_12370): sulfurtransferase TusA [K04085; EC 2.8.1.-]
* tusD (V6B39_18755): tRNA 2-thiouridine synthesizing protein D [K07235; EC 2.8.1.-]
* tusC (V6B39_18760): tRNA 2-thiouridine synthesizing protein C [K07236]
* tusB (V6B39_18765): tRNA 2-thiouridine synthesizing protein B [K07237]

This pathway is Sulfur relay system - Pseudomonas bubulae.
KEGG pathway pbub04122
Class: Genetic Information Processing > Folding, sorting and degradation

Ubiquitin and ubiquitin-like proteins (Ubls) are signalling messengers that control many cellular functions, such as cell proliferation, apoptosis, and DNA repair. It is suggested that Ub-protein modification evolved from prokaryotic sulfurtransfer systems. Molybdenum cofactor (Moco) and thiamin are sulfur-containing cofactors whose biosynthesis includes a key sulfur transfer step that uses unique sulfur carrier proteins, MoaD and ThiS. Ubiquitin, MoaD, and ThiS are all structurally related proteins whose C-termini are activated through adenylation by homologous E1-like enzymes. s2T biosynthesis may share similar chemistry with Moco and thiamin synthesis. In Saccharomyces cerevisiae, Urm1 and Uba4 function as part of a ubl protein conjugation system, though they have sequence homology to bacterial sulfur-transfer enzymes and the ability to function in sulfur transfer.
